5-phospho-alpha-D-ribose 1-diphosphate biosynthesis in Paracidovorax cattleyae

Class: Metabolic intermediate biosynthesis. Proteins placed by automatic annotation (unreviewed entries).

Sub-pathway: 5-phospho-alpha-D-ribose 1-diphosphate from D-ribose 5-phosphate (route I)
Step 1 of 1: ribose-phosphate diphosphokinase (EC 2.7.6.1). Genes: prs (SAMN04489708_102152, A0A1H0LDW8)
  D-ribose 5-phosphate + ATP = 5-phospho-alpha-D-ribose 1-diphosphate + AMP + H(+) [RHEA:15609]
